Organism: Oryza sativa Indica Group

Inferred computationally, by protein orthology, from the curated rice pathway; names of forms and residue numbers follow that pathway's proteins.

Steps in order:

Reaction 1: geranylgeranyl diphosphate->syn-copalyl diphosphate
Reaction: geranylgeranyl diphosphate => syn-copalyl diphosphate
Location: plastid stroma
Enzyme or catalyst: BGIOSGA015502
Where:
  geranylgeranyl diphosphate = 2-trans,6-trans,10-trans-geranylgeranyl diphosphate
  syn-copalyl diphosphate = 5alpha,9beta,10alpha-labda-8(20),13-dien-15-yl diphosphate
Leads to: step 2

Reaction 2: syn-copalyl diphosphate->9beta-pimara-7,15-diene
Reaction: syn-copalyl diphosphate => 9beta-pimara-7,15-diene
Location: plastid stroma
Enzyme or catalyst: KSL4
Leads to: step 3

Reaction 3: 9beta-pimara-7,15-diene->3beta-Hydroxy-9beta-pimara-7,15-diene-19,6beta-olide
Reaction: 9beta-pimara-7,15-diene => 3beta-Hydroxy-9beta-pimara-7,15-diene-19,6beta-olide
Location: plastid stroma
Enzyme or catalyst: BGIOSGA015504, aromatase activity (EC 1.14.14.14)
Leads to: step 4

Reaction 4: 3beta-Hydroxy-9beta-pimara-7,15-diene-19,6beta-olide->momilactone A
Reaction: 3beta-Hydroxy-9beta-pimara-7,15-diene-19,6beta-olide => momilactone A
Location: plastid stroma
Enzyme or catalyst: BGIOSGA038038

Members (4): BGIOSGA015502, BGIOSGA015504, BGIOSGA038038, KSL4

Pathway: Momilactone biosynthesis
Plant Reactome R-OSI-1119308; GO: diterpene phytoalexin biosynthetic process (GO:0051502)

Parent pathway: Secondary metabolism